Nucleotide metabolism > pyrimidines > catabolism > pseudouridine catabolic pathway
Zostera marina, MapMan bin assignment (PLAZA 5.0)

Identifier: 6.2.4.7
Parent bin: Nucleotide metabolism > pyrimidines > catabolism
Child terms with annotated genes: Nucleotide metabolism > pyrimidines > catabolism > pseudouridine catabolic pathway > pseudouridine kinase (PUKI) (1); Nucleotide metabolism > pyrimidines > catabolism > pseudouridine catabolic pathway > pseudouridine monophosphate glycosylase (PUMY) (1)

Nucleotide metabolism > pyrimidines > catabolism > pseudouridine catabolic pathway > pseudouridine kinase (PUKI) (1):
- Zosma05g24430

Nucleotide metabolism > pyrimidines > catabolism > pseudouridine catabolic pathway > pseudouridine monophosphate glycosylase (PUMY) (1):
Zosma03g19250
